A KEGG organism pathway
Organism: Sulfurimonas aquatica (Prokaryotes > Bacteria > Campylobacterota > Sulfurimonas)
Genes are placed on KEGG's reference pathway by orthology. The organism may not use every step.
Only part of this genome's gene assignments is listed here.

Genes:
  GJV85_02590: polyribonucleotide nucleotidyltransferase [K00962; EC 2.7.7.8]
  ruvC (GJV85_13235): crossover junction endodeoxyribonuclease RuvC [K01159; EC 3.1.21.10]
  GJV85_01800: replicative DNA helicase [K02314; EC 5.6.2.3]
  GJV85_00200: DNA primase [K02316; EC 2.7.7.101]
  dnaE (GJV85_07630): DNA polymerase III subunit alpha [K02337; EC 2.7.7.7]
  GJV85_00010: DNA polymerase III subunit beta [K02338; EC 2.7.7.7]
  GJV85_09920: hypothetical protein [K02340; EC 2.7.7.7]
  GJV85_10370: DNA polymerase III subunit delta' [K02341; EC 2.7.7.7]
  GJV85_02950: 3'-5' exonuclease [K02342; EC 2.7.7.7]
  GJV85_04900: 3'-5' exonuclease [K02342; EC 2.7.7.7]
  GJV85_03130: DNA polymerase III subunit gamma/tau [K02343; EC 2.7.7.7]
  ruvA (GJV85_05770): Holliday junction branch migration protein RuvA [K03550]
  ruvB (GJV85_10870): Holliday junction branch migration DNA helicase RuvB [K03551; EC 5.6.2.4]
  recA (GJV85_12475): recombination protein RecA [K03553]
  GJV85_11370: AAA family ATPase [K03581; EC 3.1.11.5]
  GJV85_11935: RecB-like helicase [K03582; EC 3.1.11.5]
  recQ (GJV85_11860): DNA helicase RecQ [K03654; EC 5.6.2.4]
  GJV85_12170: RecQ family ATP-dependent DNA helicase [K03654; EC 5.6.2.4]
  recG (GJV85_02190): ATP-dependent DNA helicase RecG [K03655; EC 5.6.2.4]
  GJV85_05270: AAA family ATPase [K03657; EC 5.6.2.4]
  GJV85_10600: AAA family ATPase [K03657; EC 5.6.2.4]
  GJV85_01765: primosomal protein N' [K04066; EC 5.6.2.4]
  recR (GJV85_05360): recombination protein RecR [K06187]
  recJ (GJV85_13105): single-stranded-DNA-specific exonuclease [K07462; EC 3.1.-.-]
  GJV85_02305: AAA family ATPase [K15255; EC 5.6.2.3]

This pathway is Homologous recombination - Sulfurimonas aquatica.
KEGG pathway saqt03440
Class: Genetic Information Processing > Replication and repair

Homologous recombination (HR) is essential for the accurate repair of DNA double-strand breaks (DSBs), potentially lethal lesions. HR takes place in the late S-G2 phase of the cell cycle and involves the generation of a single-stranded region of DNA, followed by strand invasion, formation of a Holliday junction, DNA synthesis using the intact strand as a template, branch migration and resolution. It is investigated that RecA/Rad51 family proteins play a central role. The breast cancer susceptibility protein Brca2 and the RecQ helicase BLM (Bloom syndrome mutated) are tumor suppressors that maintain genome integrity, at least in part, through HR.
